Organism: Hungatella effluvii. Proteins placed by automatic annotation (unreviewed entries).

Sub-pathway: L-lactaldehyde and glycerone phosphate from L-fucose
Step 1 of 3: L-fucose isomerase (EC 5.3.1.25). Genes: fucI (DFR60_11842, A0A2V3XWW6)
  L-fucose = L-fuculose [RHEA:17233]

Pathway: L-fucose degradation (carbohydrate degradation) in Hungatella effluvii.
